# Ovarian steroidogenesis - Aotus nancymaae (Ma's night monkey)
KEGG pathway anan04913
Organism: Aotus nancymaae (Ma's night monkey) (Eukaryotes > Animals > Mammals > Primates)
Projected from a reference pathway through KEGG orthologs, so not all of it need apply to this organism.
Class: Organismal Systems > Endocrine system

The ovarian steroids, 17-beta estradiol (E2) and progesterone (P4), are critical for normal uterine function, establishment and maintenance of pregnancy, and mammary gland development. Furthermore, the local effects that are essential for normal ovarian physiology are dependent on the endocrine, paracrine, and autocrine actions of E2, P4, and androgens. In most mammals (including humans and mice), ovarian steroidogenesis occurs according to the two-cell/two-gonadotropin theory. This theory describes how granulosa and theca cells work together to make the ovarian steroids. Theca cells respond to LH signaling by increasing the expression of enzymes necessary for the conversion of cholesterol to androgens, such as androstenedione (A) and testosterone (T). Granulosa cells respond to FSH signaling by increasing the expression of enzymes necessary for the conversion of theca-derived androgens into estrogens (E2 and estrone).

Interactions and regulation (reference wiring, genes placed by orthology)
- Key: -> activation, -| inhibition, => induced expression, =| repressed expression, --- binding, -+- dissociation, ..> indirect effect, -/- lost interaction, ... state change.
- CGA -> LHCGR
- LHCGR -> 105727565 [GNAS]/105727567 [GNAS]
- 105727565 [GNAS]/105727567 [GNAS] -> ADCY1 group (ADCY1, ADCY2, ADCY3, ADCY4, ADCY5, ADCY6, ADCY7, ADCY8, ADCY9); PLA2G4F group (PLA2G4F, PLA2G4A, PLA2G4D, PLA2G4E, PLA2G4B)
- ADCY1 group -> 3',5'-Cyclic AMP
- 3',5'-Cyclic AMP -> PRKACB group (PRKACB, PRKACG, PRKACA, 105718960 [PKA], 105731947 [PKA]); PLA2G4F group; ACOT4
- PRKACB group => STAR; CYP17A1 (indirect effect)
- INS -> INSR
- IGF1 -> IGF1R
- CGA/FSHB -> FSHR
- FSHR -> 105727565 [GNAS]/105727567 [GNAS]
- PRKACB group => CYP19A1; HSD17B2/105710839 [AKR1C3]; HSD17B1/HSD17B7/135271660 [HSD17B1] (indirect effect)

Genes
- HSD17B1 (105711251): 17beta-estradiol 17-dehydrogenase [K00044; EC 1.1.1.62]
- 135271660: 17beta-estradiol 17-dehydrogenase [K00044; EC 1.1.1.62]
- ALOX5 (105708099): arachidonate 5-lipoxygenase [K00461; EC 1.13.11.34]
- CYP11A1 (105733476): cholesterol monooxygenase (side-chain-cleaving) [K00498; EC 1.14.15.6]
- CYP17A1 (105708253): steroid 17alpha-monooxygenase / 17alpha-hydroxyprogesterone deacetylase [K00512; EC 1.14.14.19, 1.14.14.32]
- ACOT4 (105707298): acyl-coenzyme A thioesterase 1/2/4 [K01068; EC 3.1.2.2]
- 105710839: aldo-keto reductase family 1 member C3-like isoform X1 [K04119; EC 1.1.1.51, 1.1.1.188, 1.1.1.213, 1.1.1.357]
- FSHR (105726160): follicle stimulating hormone receptor [K04247]
- LHCGR (105726159): lutropin-choriogonadotropic hormone receptor [K04248]
- PRKACB (105710314): cAMP-dependent protein kinase catalytic subunit beta isoform X1 [K04345; EC 2.7.11.11]
- PRKACG (105718555): LOW QUALITY PROTEIN: cAMP-dependent protein kinase catalytic subunit gamma [K04345; EC 2.7.11.11]
- 105718960: protein kinase A [K04345; EC 2.7.11.11]
- PRKACA (105720944): cAMP-dependent protein kinase catalytic subunit alpha isoform X1 [K04345; EC 2.7.11.11]
- 105731947: protein kinase A [K04345; EC 2.7.11.11]
- INS (105719893): insulin [K04526]
- INSR (105705813): insulin receptor [K04527; EC 2.7.10.1]
- 105727565: guanine nucleotide-binding protein G(s) subunit alpha [K04632]
- 105727567: guanine nucleotide-binding protein G(s) subunit alpha [K04632]
- IGF1R (105707635): insulin-like growth factor 1 receptor [K05087; EC 2.7.10.1]
- FSHB (105717389): follitropin subunit beta [K05250]
- IGF1 (105728706): insulin-like growth factor I isoform X1 [K05459]
- BMP15 (105730403): bone morphogenetic protein 15 [K05498]
- CYP1B1 (105733181): cytochrome P450 family 1 subfamily B1 [K07410; EC 1.14.14.1]
- CYP2J2 (105710194): cytochrome P450 2J2 isoform X1 [K07418; EC 1.14.14.1, 1.14.14.73, 1.14.14.74, 1.14.14.75]
- CYP19A1 (105710056): aromatase [K07434; EC 1.14.14.14]
- ADCY1 (105721461): adenylate cyclase type 1 [K08041; EC 4.6.1.1]
- ADCY2 (105732981): adenylate cyclase type 2 [K08042; EC 4.6.1.1]
- ADCY3 (105717935): adenylate cyclase type 3 isoform X1 [K08043; EC 4.6.1.1]
- ADCY4 (105727843): adenylate cyclase type 4 isoform X1 [K08044; EC 4.6.1.1]
- ADCY5 (105733651): adenylate cyclase type 5 isoform X2 [K08045; EC 4.6.1.1]
- ADCY6 (105709451): adenylate cyclase type 6 isoform X3 [K08046; EC 4.6.1.1]
- ADCY7 (105730804): adenylate cyclase type 7 [K08047; EC 4.6.1.1]
- ADCY8 (105723783): adenylate cyclase type 8 isoform X1 [K08048; EC 4.6.1.1]
- ADCY9 (105709814): adenylate cyclase type 9 isoform X1 [K08049; EC 4.6.1.1]
- CGA (105711484): glycoprotein hormones alpha chain [K08522]
- PTGS2 (105711770): prostaglandin-endoperoxide synthase 2 [K11987; EC 1.14.99.1]
- LDLR (105705784): (RefSeq) low-density lipoprotein receptor [K12473]
- HSD17B2 (105726627): 17beta-estradiol 17-dehydrogenase / 3alpha(17beta)-hydroxysteroid dehydrogenase (NAD+) [K13368; EC 1.1.1.62, 1.1.1.239]
- HSD17B7 (105728486): 17beta-estradiol 17-dehydrogenase / 3beta-hydroxysteroid 3-dehydrogenase [K13373; EC 1.1.1.62, 1.1.1.270]
- SCARB1 (105713436): (RefSeq) scavenger receptor class B member 1 isoform X1 [K13885]
- PLA2G4F (105710076): cytosolic phospholipase A2 zeta [K16342; EC 3.1.1.4]
- PLA2G4A (105711755): cytosolic phospholipase A2 [K16342; EC 3.1.1.4]
- PLA2G4D (105724074): cytosolic phospholipase A2 delta [K16342; EC 3.1.1.4]
- PLA2G4E (105724095): cytosolic phospholipase A2 epsilon isoform X1 [K16342; EC 3.1.1.4]
- PLA2G4B (105724098): cytosolic phospholipase A2 beta isoform X1 [K16342; EC 3.1.1.4]
- BMP6 (105708704): bone morphogenetic protein 6 [K16620]
- STAR (105733521): steroidogenic acute regulatory protein, mitochondrial [K16931]
